Organism: Physcomitrium patens
Source: MapMan bin assignment (PLAZA 5.0)

Genes assigned to this bin (3):
- LOC112290062 (cyclin-dependent kinase D-2)
- LOC112290977 (cyclin-dependent kinase D-1)
- LOC112294932 (cyclin-dependent kinase D-2)

MapMan bin: Protein modification > phosphorylation > CMGC protein kinase superfamily > CDK protein kinase families > protein kinase (CDKD/CDK7)
Identifier: 18.4.3.1.4
Parent bin: Protein modification > phosphorylation > CMGC protein kinase superfamily > CDK protein kinase families
